# Butanoate metabolism - Streptomonospora nanhaiensis
KEGG pathway snah00650
Organism: Streptomonospora nanhaiensis (Prokaryotes > Bacteria > Actinomycetota > Streptomonospora)
Derived from the reference map by orthology, which does not show that the pathway is active here.
Class: Metabolism > Carbohydrate metabolism

## GABA (gamma-Aminobutyrate) shunt (module M00027, partly present)
1. L-Glutamate => 4-Aminobutanoate. Reaction R00261. No gene is listed for this step.
2. 4-Aminobutanoate <=> Succinate semialdehyde. 4-Aminobutanoate + 2-Oxoglutarate <=> Succinate semialdehyde + L-Glutamate (R01648, EC 2.6.1.19). Catalysed by 4-aminobutyrate aminotransferase: OUQ99_05710, OUQ99_30765; 4-aminobutyrate aminotransferase / (S)-3-amino-2-methylpropionate transaminase / 5-aminovalerate transaminase: gabT (OUQ99_05720).
3. Succinate semialdehyde => Succinate. Succinate semialdehyde + NAD+ + H2O <=> Succinate + NADH + H+ (R00713, EC 1.2.1.16). Catalysed by succinate-semialdehyde dehydrogenase / glutarate-semialdehyde dehydrogenase: OUQ99_21495, OUQ99_30760. Alternatively: Succinate semialdehyde + NADP+ + H2O <=> Succinate + NADPH + H+ (R00714, EC 1.2.1.16, 1.2.1.79). Catalysed by succinate-semialdehyde dehydrogenase / glutarate-semialdehyde dehydrogenase: OUQ99_21495, OUQ99_30760.

## Further reactions
  Acetyl-CoA <=> Acetoacetyl-CoA. 2 Acetyl-CoA <=> CoA + Acetoacetyl-CoA (R00238, EC 2.3.1.16, 2.3.1.9). Catalysed by acetyl-CoA C-acetyltransferase: OUQ99_25495, OUQ99_26910, OUQ99_03430.
  (S)-3-Hydroxy-3-methylglutaryl-CoA => Acetoacetate + Acetyl-CoA. (S)-3-Hydroxy-3-methylglutaryl-CoA <=> Acetyl-CoA + Acetoacetate (R01360, EC 4.1.3.4). Catalysed by hydroxymethylglutaryl-CoA lyase: OUQ99_22240.
  Acetoacetate => Acetoacetyl-CoA. ATP + Acetoacetate + CoA <=> AMP + Diphosphate + Acetoacetyl-CoA (R01357, EC 6.2.1.16). Catalysed by acetoacetyl-CoA synthetase: OUQ99_07990.
  Succinate <=> Fumarate. Quinone + Succinate <=> Hydroquinone + Fumarate (R02164, EC 1.3.5.1). Catalysed by succinate dehydrogenase flavoprotein subunit: OUQ99_04505, OUQ99_04525; succinate dehydrogenase iron-sulfur subunit: OUQ99_04500, OUQ99_04530; succinate dehydrogenase cytochrome b subunit: OUQ99_04520.
  (R)-Malate <=> Pyruvate. (R)-Malate + NAD+ <=> Pyruvate + CO2 + NADH + H+ (R00215, EC 1.1.1.83). Catalysed by tartrate dehydrogenase/decarboxylase / D-malate dehydrogenase: OUQ99_23055.
  Pyruvate => (S)-2-Acetolactate. (S)-2-Acetolactate + CO2 <=> 2 Pyruvate (R00226, EC 2.2.1.6). Catalysed by acetolactate synthase I/II/III large subunit: OUQ99_15975, OUQ99_21505, OUQ99_22615; acetolactate synthase I/III small subunit: ilvN (OUQ99_26510).
  Pyruvate => Acetyl-CoA. 2 Reduced ferredoxin + Acetyl-CoA + CO2 + 2 H+ <=> 2 Oxidized ferredoxin + Pyruvate + CoA (R01196, EC 1.2.7.11). Catalysed by 2-oxoglutarate/2-oxoacid ferredoxin oxidoreductase subunit alpha: OUQ99_27910; 2-oxoglutarate/2-oxoacid ferredoxin oxidoreductase subunit beta: OUQ99_27915.
  Crotonoyl-CoA <=> (S)-3-Hydroxybutanoyl-CoA. (S)-3-Hydroxybutanoyl-CoA <=> Crotonoyl-CoA + H2O (R03026, EC 4.2.1.17). Catalysed by enoyl-CoA hydratase: OUQ99_26085.
  (S)-3-Hydroxybutanoyl-CoA <=> Acetoacetyl-CoA. (S)-3-Hydroxybutanoyl-CoA + NADP+ <=> Acetoacetyl-CoA + NADPH + H+ (R01976, EC 1.1.1.157). Catalysed by 3-hydroxybutyryl-CoA dehydrogenase: OUQ99_16445, OUQ99_18280, OUQ99_25520.
  Maleic acid <=> Fumarate (R01087, EC 5.2.1.1). Catalysed by maleate isomerase: OUQ99_30745.
  2-Hydroxyglutarate <=> 2-Hydroxyglutaryl-CoA. Acetyl-CoA + 2-Hydroxyglutarate <=> Acetate + 2-Hydroxyglutaryl-CoA (R04000, EC 2.8.3.12). Catalysed by glutaconate CoA-transferase, subunit B: OUQ99_13985.

## Other genes on the map
  OUQ99_13980: CoA transferase subunit
